Transport, periplasmatic in Pseudomonas fluorescens Pf 5 (part 1 of 2)
Subsystem of AGORA2 Pseudomonas fluorescens Pf 5, a genome-scale metabolic model of Pseudomonas fluorescens Pf 5, version 2.01. It holds 352 reactions.
Reactions are grouped by the subsystem they have in other AGORA2 strains.

- 2-Hydroxyphenylacetate [extracellular] <=> 2-Hydroxyphenylacetate [periplasm]. 2-Hydroxyphenylacetate diffusion extracellular to periplasm, no gene assigned.
- 2-Hydroxyphenylacetate [periplasm] + proton [periplasm] <=> 2-Hydroxyphenylacetate [cytoplasm] + proton [cytoplasm]. 2-Hydroxyphenylacetate transport in via proton symport reversible, periplasmatic, no gene assigned.
- (3,4-dihydroxyphenyl)acetate [extracellular] <=> (3,4-dihydroxyphenyl)acetate [periplasm]. (3,4-dihydroxyphenyl)acetate diffusion extracellular to periplasm, no gene assigned.
- (3,4-dihydroxyphenyl)acetate [periplasm] + proton [periplasm] <=> (3,4-dihydroxyphenyl)acetate [cytoplasm] + proton [cytoplasm]. (3,4-dihydroxyphenyl)acetate transport in via proton symport reversible, periplasmatic, no gene assigned.
- 4-Aminobutanoate [extracellular] <=> 4-Aminobutanoate [periplasm]. 4-Aminobutanoate diffusion extracellular to periplasm, no gene assigned.
- 4-Aminobutanoate [periplasm] + proton [periplasm] <=> 4-Aminobutanoate [cytoplasm] + proton [cytoplasm]. Transport of 4-Aminobutyrate  via Proton Symport, Reversible, periplasmatic, no gene assigned.
- 4-Amino-5-hydroxymethyl-2-methylpyrimidine [extracellular] <=> 4-Amino-5-hydroxymethyl-2-methylpyrimidine [periplasm]. 4-Amino-5-hydroxymethyl-2-methylpyrimidine diffusion extracellular to periplasm, no gene assigned.
- 4-Amino-5-hydroxymethyl-2-methylpyrimidine [periplasm] + proton [periplasm] => 4-Amino-5-hydroxymethyl-2-methylpyrimidine [cytoplasm] + proton [cytoplasm]. Hydroxymethylpyrimidine transport via proton symporter, periplasmatic, no gene assigned.
- 5-Aminosalicylic Acid (Mesalamine) [extracellular] <=> 5-Aminosalicylic Acid (Mesalamine) [periplasm]. 5-aminosalicylic acid (Mesalamine) diffusion extracellular to periplasm, no gene assigned.
- 5-Aminosalicylic Acid (Mesalamine) [periplasm] + proton [periplasm] <=> 5-Aminosalicylic Acid (Mesalamine) [cytoplasm] + proton [cytoplasm]. 5-Aminosalicylic Acid (Mesalamine) transport via proton symport, periplasmatic, no gene assigned.
- 5-Fluorouracil [extracellular] <=> 5-Fluorouracil [periplasm]. 5-Fluorouracil diffusion extracellular to periplasm, no gene assigned.
- 5-Fluorouracil [periplasm] <=> 5-Fluorouracil [cytoplasm]. 5-Fluorouracil transport via Faciliated Diffusion, periplasmatic, no gene assigned.
- 4-Aminobenzoyl-Beta-Alanine [extracellular] <=> 4-Aminobenzoyl-Beta-Alanine [periplasm]. 4-Aminobenzoyl-Beta-Alanine diffusion extracellular to periplasm, no gene assigned.
- 4-Aminobenzoyl-Beta-Alanine [periplasm] + proton [periplasm] <=> 4-Aminobenzoyl-Beta-Alanine [cytoplasm] + proton [cytoplasm]. 4-Aminobenzoyl-Beta-Alanine transport via proton symport, periplasmatic, no gene assigned.
- N-Acetyl-5-Aminosalicylic Acid [cytoplasm] <=> N-Acetyl-5-Aminosalicylic Acid [periplasm]. N-Acetyl-5-Aminosalicylic Acid permease, periplasmatic, no gene assigned.
- N-Acetyl-5-Aminosalicylic Acid [extracellular] <=> N-Acetyl-5-Aminosalicylic Acid [periplasm]. N-Acetyl-5-Aminosalicylic Acid diffusion extracellular to periplasm, no gene assigned.
- Acetoacetate [extracellular] <=> Acetoacetate [periplasm]. acetoacetate diffusion extracellular to periplasm, no gene assigned.
- Acetoacetate [periplasm] + proton [periplasm] <=> Acetoacetate [cytoplasm] + proton [cytoplasm]. Acetoacetate Transport via Proton Symport, periplasmatic, no gene assigned.
- N-acetyl-D-glucosamine [extracellular] <=> N-acetyl-D-glucosamine [periplasm]. N-acetyl-D-glucosamine diffusion extracellular to periplasm, no gene assigned.
- N-acetyl-D-glucosamine [periplasm] + Phosphoenolpyruvate [cytoplasm] => N-acetyl-D-glucosamine 6-phosphate(2-) [cytoplasm] + Pyruvate [cytoplasm]. N-Acetyl-D-glucosamine transport via PEP:Pyr PTS, periplasmatic, no gene assigned.
- N-Acetylisoniazid [cytoplasm] <=> N-Acetylisoniazid [periplasm]. N-Acetylisoniazid permease, periplasmatic, no gene assigned.
- N-Acetylisoniazid [extracellular] <=> N-Acetylisoniazid [periplasm]. N-Acetylisoniazid diffusion extracellular to periplasm, no gene assigned.
- Adenosylcobalamin [extracellular] <=> Adenosylcobalamin [periplasm]. Adenosylcobalamin diffusion extracellular to periplasm, no gene assigned.
- Adenosylcobalamin [periplasm] + ATP [cytoplasm] + Water [cytoplasm] => Adenosylcobalamin [cytoplasm] + ADP [cytoplasm] + proton [cytoplasm] + hydrogenphosphate [cytoplasm]. Adenosylcobalamin transport via ABC system, periplasmatic, no gene assigned.
- 2-Oxoglutarate [extracellular] <=> 2-Oxoglutarate [periplasm]. 2-Oxoglutarate diffusion extracellular to periplasm, no gene assigned.
- 2-Oxoglutarate [periplasm] + proton [periplasm] <=> 2-Oxoglutarate [cytoplasm] + proton [cytoplasm]. 2-oxoglutarate reversible transport via symport, periplasmatic, no gene assigned.
- L-alanyl-L-aspartate [extracellular] <=> L-alanyl-L-aspartate [periplasm]. L-alanyl-L-aspartate diffusion extracellular to periplasm, no gene assigned.
- L-alanyl-L-aspartate [periplasm] + ATP [cytoplasm] + Water [cytoplasm] => ADP [cytoplasm] + L-alanyl-L-aspartate [cytoplasm] + proton [cytoplasm] + hydrogenphosphate [cytoplasm]. L-alanyl-L-aspartate transport via ABC system, periplasmatic, no gene assigned.
- L-alanyl-L-glutamine [extracellular] <=> L-alanyl-L-glutamine [periplasm]. L-alanyl-L-glutamine diffusion extracellular to periplasm, no gene assigned.
- L-alanyl-L-glutamine [periplasm] + ATP [cytoplasm] + Water [cytoplasm] => ADP [cytoplasm] + L-alanyl-L-glutamine [cytoplasm] + proton [cytoplasm] + hydrogenphosphate [cytoplasm]. L-alanyl-L-glutamine transport via ABC system, periplasmatic, no gene assigned.
- L-alanyl-L-glutamate [extracellular] <=> L-alanyl-L-glutamate [periplasm]. L-alanyl-L-glutamate diffusion extracellular to periplasm, no gene assigned.
- L-alanyl-L-glutamate [periplasm] + ATP [cytoplasm] + Water [cytoplasm] => ADP [cytoplasm] + L-alanyl-L-glutamate [cytoplasm] + proton [cytoplasm] + hydrogenphosphate [cytoplasm]. L-alanyl-L-glutamate transport via ABC system, periplasmatic, no gene assigned.
- L-alanylglycine [extracellular] <=> L-alanylglycine [periplasm]. L-alanylglycine diffusion extracellular to periplasm, no gene assigned.
- L-alanylglycine [periplasm] + ATP [cytoplasm] + Water [cytoplasm] => ADP [cytoplasm] + L-alanylglycine [cytoplasm] + proton [cytoplasm] + hydrogenphosphate [cytoplasm]. L-alanylglycine transport via ABC system, periplasmatic, no gene assigned.
- L-alanyl-L-histidine [extracellular] <=> L-alanyl-L-histidine [periplasm]. L-alanyl-L-histidine diffusion extracellular to periplasm, no gene assigned.
- L-alanyl-L-histidine [periplasm] + ATP [cytoplasm] + Water [cytoplasm] => ADP [cytoplasm] + L-alanyl-L-histidine [cytoplasm] + proton [cytoplasm] + hydrogenphosphate [cytoplasm]. L-alanyl-L-histidine transport via ABC system, periplasmatic, no gene assigned.
- L-alanyl-L-leucine [extracellular] <=> L-alanyl-L-leucine [periplasm]. L-alanyl-L-leucine diffusion extracellular to periplasm, no gene assigned.
- L-alanyl-L-leucine [periplasm] + ATP [cytoplasm] + Water [cytoplasm] => ADP [cytoplasm] + L-alanyl-L-leucine [cytoplasm] + proton [cytoplasm] + hydrogenphosphate [cytoplasm]. L-alanyl-L-leucine transport via ABC system, periplasmatic, no gene assigned.
- L-alanyl-L-threonine [extracellular] <=> L-alanyl-L-threonine [periplasm]. L-alanyl-L-threonine diffusion extracellular to periplasm, no gene assigned.
- L-alanyl-L-threonine [periplasm] + ATP [cytoplasm] + Water [cytoplasm] => ADP [cytoplasm] + L-alanyl-L-threonine [cytoplasm] + proton [cytoplasm] + hydrogenphosphate [cytoplasm]. L-alanyl-L-threonine transport via ABC system, periplasmatic, no gene assigned.
- D-alanine [extracellular] <=> D-alanine [periplasm]. D-alanine diffusion extracellular to periplasm, no gene assigned.
- D-alanine [periplasm] + proton [periplasm] <=> D-alanine [cytoplasm] + proton [cytoplasm]. D-Alanine Transport via Proton Symport, periplasmatic, no gene assigned.
- L-alanine [extracellular] <=> L-alanine [periplasm]. L-alanine diffusion extracellular to periplasm, no gene assigned.
- L-alanine [periplasm] <=> L-alanine [cytoplasm]. Transport of Alanine via Pat4, periplasmatic, no gene assigned.
- Allantoin [extracellular] <=> Allantoin [periplasm]. Allantoin diffusion extracellular to periplasm, no gene assigned.
- Allantoin [periplasm] + proton [periplasm] <=> Allantoin [cytoplasm] + proton [cytoplasm]. Allatoin transport in via proton symport, periplasmatic, no gene assigned.
- Arbutin [extracellular] <=> Arbutin [periplasm]. Arbutin diffusion extracellular to periplasm, no gene assigned.
- Arbutin [periplasm] + Phosphoenolpyruvate [cytoplasm] => Arbutin 6-phosphate [cytoplasm] + Pyruvate [cytoplasm]. arbutin transport via PEP:Pyr PTS, periplasmatic, no gene assigned.
- L-arginine [extracellular] <=> L-arginine [periplasm]. L-arginine diffusion extracellular to periplasm, no gene assigned.
- L-arginine [periplasm] + ATP [cytoplasm] + Water [cytoplasm] => ADP [cytoplasm] + L-arginine [cytoplasm] + proton [cytoplasm] + hydrogenphosphate [cytoplasm]. L-arginine transport via ABC system, periplasmatic (EC 3.6.3.21), no gene assigned.
- L-arginine [periplasm] + Ornithine [cytoplasm] <=> L-arginine [cytoplasm] + Ornithine [periplasm]. Y+Lat2 Utilized Transport, periplasmatic, no gene assigned.
- ATP [cytoplasm] + Water [cytoplasm] + Ornithine [periplasm] => ADP [cytoplasm] + proton [cytoplasm] + Ornithine [cytoplasm] + hydrogenphosphate [cytoplasm]. ornithine transport via ABC system, periplasmatic (EC 3.6.3.21), no gene assigned.
- Ornithine [extracellular] <=> Ornithine [periplasm]. Ornithine diffusion extracellular to periplasm, no gene assigned.
- L-arginine [periplasm] + proton [periplasm] => L-arginine [cytoplasm] + proton [cytoplasm]. L arginine transport in via proton symport, periplasmatic, no gene assigned.
- arsenite [extracellular] <=> arsenite [periplasm]. arsenite diffusion extracellular to periplasm, no gene assigned.
- arsenite [periplasm] <=> arsenite [cytoplasm]. arsenite transport via diffusion, periplasmatic, no gene assigned.
- arsenate [extracellular] <=> arsenate [periplasm]. arsenate diffusion extracellular to periplasm, no gene assigned.
- arsenate [periplasm] <=> arsenate [cytoplasm]. Arsenate transport via permease, periplasmatic, no gene assigned.
- L-aspartate [extracellular] <=> L-aspartate [periplasm]. L-aspartate diffusion extracellular to periplasm, no gene assigned.
- L-aspartate [periplasm] + ATP [cytoplasm] + Water [cytoplasm] => ADP [cytoplasm] + L-aspartate [cytoplasm] + proton [cytoplasm] + hydrogenphosphate [cytoplasm]. L-aspartate transport via ABC system, periplasmatic (EC 3.6.3.21), no gene assigned.
- L-aspartate [periplasm] + proton [periplasm] <=> L-aspartate [cytoplasm] + proton [cytoplasm]. L-aspartate reversible transport via proton symport, periplasmatic, no gene assigned.
- L-aspartate [periplasm] + 2 proton [periplasm] => L-aspartate [cytoplasm] + 2 proton [cytoplasm]. Aspartate transport via proton symport (2 H) irreversible, periplasmatic, no gene assigned.
- (R)-3-hydroxybutyrate [extracellular] <=> (R)-3-hydroxybutyrate [periplasm]. (R)-3-hydroxybutyrate diffusion extracellular to periplasm, no gene assigned.
- (R)-3-hydroxybutyrate [periplasm] <=> (R)-3-hydroxybutyrate [cytoplasm]. Transport of (R)-3-hydroxybutanoate [extraorganism-cytosol](passive), periplasmatic, no gene assigned.
- butanesulfonate [extracellular] <=> butanesulfonate [periplasm]. butanesulfonate diffusion extracellular to periplasm, no gene assigned.
- ATP [cytoplasm] + butanesulfonate [periplasm] + Water [cytoplasm] => ADP [cytoplasm] + butanesulfonate [cytoplasm] + proton [cytoplasm] + hydrogenphosphate [cytoplasm]. butanesulfonate transport via ABC system, periplasmatic, no gene assigned.
- Butyrate [extracellular] <=> Butyrate [periplasm]. butyrate diffusion extracellular to periplasm, no gene assigned.
- Butyrate [periplasm] + proton [periplasm] <=> Butyrate [cytoplasm] + proton [cytoplasm]. Butyrate Transport via Proton Symport, Reversible, periplasmatic, no gene assigned.
- Benzamide [periplasm] + proton [periplasm] <=> Benzamide [cytoplasm] + proton [cytoplasm]. Benzamide transport via proton symport, periplasm, no gene assigned.
- Balsalazide [extracellular] <=> Balsalazide [periplasm]. Balsalazide diffusion extracellular to periplasm, no gene assigned.
- Balsalazide [periplasm] + proton [periplasm] <=> Balsalazide [cytoplasm] + proton [cytoplasm]. Balsalazide transport via proton symport, periplasmatic, no gene assigned.
- benzoate [cytoplasm] => benzoate [periplasm]. beta-glucuronidase reaction product export Benzoate, periplasmatic, no gene assigned.
- benzoate [extracellular] <=> benzoate [periplasm]. benzoate diffusion extracellular to periplasm, no gene assigned.
- calcium(2+) [extracellular] <=> calcium(2+) [periplasm]. calcium(2+) diffusion extracellular to periplasm (EC 3.6.3.8), no gene assigned.
- calcium(2+) [periplasm] + proton [cytoplasm] => calcium(2+) [cytoplasm] + proton [periplasm]. Calcium transport via proton antiport, irreversible, periplasmatic, no gene assigned.
- Cob(I)alamin [extracellular] <=> Cob(I)alamin [periplasm]. Cob(I)alamin diffusion extracellular to periplasm, no gene assigned.
- ATP [cytoplasm] + Cob(I)alamin [periplasm] + Water [cytoplasm] => ADP [cytoplasm] + Cob(I)alamin [cytoplasm] + proton [cytoplasm] + hydrogenphosphate [cytoplasm]. Cob(1)alamin transport via ABC system, periplasmatic (EC 3.6.3.33), no gene assigned.
- Cob(II)alamin [extracellular] <=> Cob(II)alamin [periplasm]. Cob(II)alamin diffusion extracellular to periplasm, no gene assigned.
- ATP [cytoplasm] + Cob(II)alamin [periplasm] + Water [cytoplasm] => ADP [cytoplasm] + Cob(II)alamin [cytoplasm] + proton [cytoplasm] + hydrogenphosphate [cytoplasm]. Cob(II)alamin transport via ABC system, periplasmatic, no gene assigned.
- ATP [cytoplasm] + Cadmium [cytoplasm] + Water [cytoplasm] => ADP [cytoplasm] + Cadmium [periplasm] + proton [cytoplasm] + hydrogenphosphate [cytoplasm]. cadmium transport out via ABC system, periplasmatic, no gene assigned.
- Cadmium [cytoplasm] + proton [periplasm] + potassium [periplasm] <=> Cadmium [periplasm] + proton [cytoplasm] + potassium [cytoplasm]. cadmium transport out via antiport, reversible, periplasmatic, no gene assigned.
- Cadmium [extracellular] <=> Cadmium [periplasm]. Cadmium diffusion extracellular to periplasm, no gene assigned.
- potassium [periplasm] <=> potassium [cytoplasm]. potassium transport via uniport reversible (facilitated diffusion), periplasmatic, no gene assigned.
- proton [periplasm] + potassium [cytoplasm] => proton [cytoplasm] + potassium [periplasm]. potassium proton antiporter irreversible, periplasmatic, no gene assigned.
- potassium [extracellular] <=> potassium [periplasm]. potassium diffusion extracellular to periplasm, no gene assigned.
- proton [periplasm] + potassium [periplasm] + Zinc [cytoplasm] <=> proton [cytoplasm] + potassium [cytoplasm] + Zinc [periplasm]. ZN2t4, periplasmatic, no gene assigned.
- Zinc [extracellular] <=> Zinc [periplasm]. Zinc diffusion extracellular to periplasm, no gene assigned.
- ATP [cytoplasm] + Water [cytoplasm] + Zinc [periplasm] => ADP [cytoplasm] + proton [cytoplasm] + hydrogenphosphate [cytoplasm] + Zinc [cytoplasm]. zinc transport via ABC system, periplasmatic (EC 3.6.3.5), no gene assigned.
- L-cysteinylglycine [extracellular] <=> L-cysteinylglycine [periplasm]. L-cysteinylglycine diffusion extracellular to periplasm, no gene assigned.
- ATP [cytoplasm] + L-cysteinylglycine [periplasm] + Water [cytoplasm] => ADP [cytoplasm] + L-cysteinylglycine [cytoplasm] + proton [cytoplasm] + hydrogenphosphate [cytoplasm]. L-cysteinylglycine transport via ABC system, periplasmatic, no gene assigned.
- Choline [extracellular] <=> Choline [periplasm]. Choline diffusion extracellular to periplasm, no gene assigned.
- Choline [periplasm] + proton [periplasm] <=> Choline [cytoplasm] + proton [cytoplasm]. choline transport via proton symport, reversible, periplasmatic, no gene assigned.
- Citrate [extracellular] <=> Citrate [periplasm]. Citrate diffusion extracellular to periplasm, no gene assigned.
- ATP [cytoplasm] + 2 Citrate [periplasm] + Fe3+ [periplasm] + Water [cytoplasm] => ADP [cytoplasm] + 2 Citrate [cytoplasm] + Fe3+ [cytoplasm] + proton [cytoplasm] + hydrogenphosphate [cytoplasm]. iron (III) dicitrate transport via ABC system, periplasmatic, no gene assigned.
- Chloride [extracellular] <=> Chloride [periplasm]. Chloride diffusion extracellular to periplasm, no gene assigned.
- Chloride [periplasm] <=> Chloride [cytoplasm]. Major Facilitator(MFS) TCDB:2.A.1.14.6, periplasmatic, no gene assigned.
- Carbon dioxide [extracellular] <=> Carbon dioxide [periplasm]. carbon dioxide diffusion extracellular to periplasm, no gene assigned.
- Carbon dioxide [periplasm] <=> Carbon dioxide [cytoplasm]. CO2 Transporter via Diffusion, periplasmatic, no gene assigned.
- Co2+ [extracellular] <=> Co2+ [periplasm]. Co2+ diffusion extracellular to periplasm, no gene assigned.
- Co2+ [cytoplasm] <=> Co2+ [periplasm]. cobalt transport in/out via permease (no H+), periplasmatic, no gene assigned.
- cytosine [extracellular] <=> cytosine [periplasm]. cytosine diffusion extracellular to periplasm, no gene assigned.
- cytosine [periplasm] + proton [periplasm] => cytosine [cytoplasm] + proton [cytoplasm]. cytosine transport in via proton symport, periplasmatic, no gene assigned.
- Cu2+ [extracellular] <=> Cu2+ [periplasm]. Cu2+ diffusion extracellular to periplasm, no gene assigned.
- ATP [cytoplasm] + Cu2+ [periplasm] + Water [cytoplasm] => ADP [cytoplasm] + Cu2+ [cytoplasm] + proton [cytoplasm] + hydrogenphosphate [cytoplasm]. Copper transport via ABC system, periplasmatic, no gene assigned.
- ATP [cytoplasm] + Cu2+ [cytoplasm] + Water [cytoplasm] => ADP [cytoplasm] + Cu2+ [periplasm] + proton [cytoplasm] + hydrogenphosphate [cytoplasm]. Copper export via ATPase, periplasmatic, no gene assigned.
- laurate [extracellular] <=> laurate [periplasm]. laurate diffusion extracellular to periplasm, no gene assigned.
- laurate [periplasm] <=> laurate [cytoplasm]. Fatty acid (dodecanoate) transport via facilitated irreversible diffusion, periplasmatic, no gene assigned.
- 5,6-Dihydro-5-fluorouracil [extracellular] <=> 5,6-Dihydro-5-fluorouracil [periplasm]. 5,6-Dihydro-5-fluorouracil diffusion extracellular to periplasm, no gene assigned.
- 5,6-Dihydro-5-fluorouracil [periplasm] <=> 5,6-Dihydro-5-fluorouracil [cytoplasm]. 5,6-Dihydro 5-Fluoro Uracil Transport via Faciliated Diffusion, periplasmatic, no gene assigned.
- 1,4-Dihydroxy-2-naphthoyl-CoA [extracellular] <=> 1,4-Dihydroxy-2-naphthoyl-CoA [periplasm]. 1,4-Dihydroxy-2-naphthoyl-CoA diffusion extracellular to periplasm, no gene assigned.
- 1,4-Dihydroxy-2-naphthoyl-CoA [periplasm] <=> 1,4-Dihydroxy-2-naphthoyl-CoA [cytoplasm]. Transport of 1,4-Dihydroxy-2-naphthoyl-CoA, hypothetical reaction, periplasmatic, no gene assigned.
- 2-deoxy-D-ribose [extracellular] <=> 2-deoxy-D-ribose [periplasm]. 2-deoxy-D-ribose diffusion extracellular to periplasm, no gene assigned.
- ATP [cytoplasm] + 2-deoxy-D-ribose [periplasm] + Water [cytoplasm] => ADP [cytoplasm] + 2-deoxy-D-ribose [cytoplasm] + proton [cytoplasm] + hydrogenphosphate [cytoplasm]. Deoxyribose transport via ABC system, periplasmatic, no gene assigned.
- Ethanolamine [extracellular] <=> Ethanolamine [periplasm]. etha[c] diffusion extracellular to periplasm, no gene assigned.
- Ethanolamine [periplasm] + proton [periplasm] => Ethanolamine [cytoplasm] + proton [cytoplasm]. Ethanolamine transport in via proton symport, periplasmatic, no gene assigned.
- ethanesulfonate [extracellular] <=> ethanesulfonate [periplasm]. ethanesulfonate diffusion extracellular to periplasm, no gene assigned.
- ATP [cytoplasm] + ethanesulfonate [periplasm] + Water [cytoplasm] => ADP [cytoplasm] + ethanesulfonate [cytoplasm] + proton [cytoplasm] + hydrogenphosphate [cytoplasm]. ethanesulfonate transport via ABC system, periplasmatic, no gene assigned.
- 5-Fluorocytosine [extracellular] <=> 5-Fluorocytosine [periplasm]. 5-Fluorocytosine diffusion extracellular to periplasm, no gene assigned.
- 5-Fluorocytosine [periplasm] <=> 5-Fluorocytosine [cytoplasm]. 5-fluorocytosine transport via Faciliated Diffusion, periplasmatic, no gene assigned.
- Fe2+ [extracellular] <=> Fe2+ [periplasm]. Fe2+ diffusion extracellular to periplasm, no gene assigned.
- ATP [cytoplasm] + Fe2+ [periplasm] + Water [cytoplasm] => ADP [cytoplasm] + Fe2+ [cytoplasm] + proton [cytoplasm] + hydrogenphosphate [cytoplasm]. iron (II) transport via ABC system, periplasmatic, no gene assigned.
- Fe3+ [extracellular] <=> Fe3+ [periplasm]. Fe3+ diffusion extracellular to periplasm, no gene assigned.
- ATP [cytoplasm] + Fe3+ [periplasm] + Water [cytoplasm] => ADP [cytoplasm] + Fe3+ [cytoplasm] + proton [cytoplasm] + hydrogenphosphate [cytoplasm]. iron (III) transport via ABC system, periplasmatic (EC 3.6.3.30), no gene assigned.
- Fe3+ [periplasm] => Fe3+ [cytoplasm]. iron III transport, periplasmatic, no gene assigned.
- D-Fructose [extracellular] <=> D-Fructose [periplasm]. D-Fructose diffusion extracellular to periplasm, no gene assigned.
- D-Fructose [periplasm] + Phosphoenolpyruvate [cytoplasm] => D-Fructose 1-phosphate [cytoplasm] + Pyruvate [cytoplasm]. D-fructose transport via PEP:Pyr PTS, periplasmatic, no gene assigned.
- Fumarate [extracellular] <=> Fumarate [periplasm]. Fumarate diffusion extracellular to periplasm, no gene assigned.
- Fumarate [periplasm] + 2 proton [periplasm] => Fumarate [cytoplasm] + 2 proton [cytoplasm]. Fumarate transport via proton symport (2 H), periplasmatic, no gene assigned.
- Fumarate [cytoplasm] <=> Fumarate [periplasm]. Fumarate transport via diffusion, periplasmatic, no gene assigned.
- galactitol [extracellular] <=> galactitol [periplasm]. galactitol diffusion extracellular to periplasm, no gene assigned.
- galactitol [periplasm] + Phosphoenolpyruvate [cytoplasm] => Galactitol 1-phosphate [cytoplasm] + Pyruvate [cytoplasm]. Galactitol transport via PEP:Pyr PTS, periplasmatic, no gene assigned.
- D-Glucosamine [extracellular] <=> D-Glucosamine [periplasm]. D-Glucosamine diffusion extracellular to periplasm, no gene assigned.
- D-Glucosamine [periplasm] + Phosphoenolpyruvate [cytoplasm] => D-Glucosamine 6-phosphate [cytoplasm] + Pyruvate [cytoplasm]. D-glucosamine transport via PEP:Pyr PTS, periplasmatic, no gene assigned.
- glycolaldehyde [extracellular] <=> glycolaldehyde [periplasm]. glycolaldehyde diffusion extracellular to periplasm, no gene assigned.
- glycolaldehyde [periplasm] <=> glycolaldehyde [cytoplasm]. Glycoaldehydye reversible transport, periplasmatic, no gene assigned.
- D-gluconate [extracellular] <=> D-gluconate [periplasm]. D-gluconate diffusion extracellular to periplasm, no gene assigned.
- D-glucose [extracellular] <=> D-glucose [periplasm]. D-glucose diffusion extracellular to periplasm, no gene assigned.
- D-glucose [periplasm] + Phosphoenolpyruvate [cytoplasm] => D-Glucose 6-phosphate [cytoplasm] + Pyruvate [cytoplasm]. D-glucose transport via PEP:Pyr PTS, periplasmatic, no gene assigned.
- L-glutamate [extracellular] <=> L-glutamate [periplasm]. L-glutamate diffusion extracellular to periplasm, no gene assigned.
- ATP [cytoplasm] + L-glutamate [periplasm] + Water [cytoplasm] => ADP [cytoplasm] + L-glutamate [cytoplasm] + proton [cytoplasm] + hydrogenphosphate [cytoplasm]. L-glutamate transport via ABC system, periplasmatic (EC 3.6.3.21), no gene assigned.
- L-glutamate [periplasm] + proton [periplasm] <=> L-glutamate [cytoplasm] + proton [cytoplasm]. L-glutamate transport via proton symport, reversible, periplasmatic, no gene assigned.
- L-glutamate [periplasm] + Sodium [periplasm] => L-glutamate [cytoplasm] + Sodium [cytoplasm]. Major Facilitator (Mfs) Tcdb:2.A.18.6.3, periplasmatic, no gene assigned.
- Glycyl-L-asparagine [extracellular] <=> Glycyl-L-asparagine [periplasm]. Glycyl-L-asparagine diffusion extracellular to periplasm, no gene assigned.
- ATP [cytoplasm] + Glycyl-L-asparagine [periplasm] + Water [cytoplasm] => ADP [cytoplasm] + Glycyl-L-asparagine [cytoplasm] + proton [cytoplasm] + hydrogenphosphate [cytoplasm]. Glycyl-L-asparagine transport via ABC system, periplasmatic, no gene assigned.
- Glycyl-L-aspartate [extracellular] <=> Glycyl-L-aspartate [periplasm]. Glycyl-L-aspartate diffusion extracellular to periplasm, no gene assigned.
- ATP [cytoplasm] + Glycyl-L-aspartate [periplasm] + Water [cytoplasm] => ADP [cytoplasm] + Glycyl-L-aspartate [cytoplasm] + proton [cytoplasm] + hydrogenphosphate [cytoplasm]. Glycyl-L-aspartate transport via ABC system, periplasmatic, no gene assigned.
- glycine betaine [extracellular] <=> glycine betaine [periplasm]. glycine betaine diffusion extracellular to periplasm, no gene assigned.
- ATP [cytoplasm] + glycine betaine [periplasm] + Water [cytoplasm] => ADP [cytoplasm] + glycine betaine [cytoplasm] + proton [cytoplasm] + hydrogenphosphate [cytoplasm]. Glycine betaine transport via ABC system, periplasmatic, no gene assigned.
- Glycerol 3-phosphate [extracellular] <=> Glycerol 3-phosphate [periplasm]. Glycerol 3-phosphate diffusion extracellular to periplasm, no gene assigned.
- Glycerol 3-phosphate [periplasm] + proton [periplasm] => Glycerol 3-phosphate [cytoplasm] + proton [cytoplasm]. glycerol-3-phosphate transport in via proton symport irreversible, periplasmatic, no gene assigned.
- Gly-Cys [extracellular] <=> Gly-Cys [periplasm]. Gly-Cys diffusion extracellular to periplasm, no gene assigned.
- ATP [cytoplasm] + Gly-Cys [periplasm] + Water [cytoplasm] => ADP [cytoplasm] + Gly-Cys [cytoplasm] + proton [cytoplasm] + hydrogenphosphate [cytoplasm]. Gly-Cys ABC transporter, periplasmatic, no gene assigned.
- Glycerol [extracellular] <=> Glycerol [periplasm]. Glycerol diffusion extracellular to periplasm, no gene assigned.
- Glycerol [cytoplasm] <=> Glycerol [periplasm]. Glycerol Transport via Channel, periplasmatic, no gene assigned.
- Glycyl-L-glutamine [extracellular] <=> Glycyl-L-glutamine [periplasm]. Glycyl-L-glutamine diffusion extracellular to periplasm, no gene assigned.
- ATP [cytoplasm] + Glycyl-L-glutamine [periplasm] + Water [cytoplasm] => ADP [cytoplasm] + Glycyl-L-glutamine [cytoplasm] + proton [cytoplasm] + hydrogenphosphate [cytoplasm]. Glycyl-L-glutamine transport via ABC system, periplasmatic, no gene assigned.
- Glycyl-L-glutamate [extracellular] <=> Glycyl-L-glutamate [periplasm]. Glycyl-L-glutamate diffusion extracellular to periplasm, no gene assigned.
- ATP [cytoplasm] + Glycyl-L-glutamate [periplasm] + Water [cytoplasm] => ADP [cytoplasm] + Glycyl-L-glutamate [cytoplasm] + proton [cytoplasm] + hydrogenphosphate [cytoplasm]. Glycyl-L-glutamate transport via ABC system, periplasmatic, no gene assigned.
- Glycylleucine [extracellular] <=> Glycylleucine [periplasm]. Glycylleucine diffusion extracellular to periplasm, no gene assigned.
- Glycylleucine [periplasm] + proton [periplasm] => Glycylleucine [cytoplasm] + proton [cytoplasm]. Transport of Glycylleucine by the Apical Pept1 Amino Acid Transporters, periplasmatic, no gene assigned.
- Glycyl-L-methionine [extracellular] <=> Glycyl-L-methionine [periplasm]. Glycyl-L-methionine diffusion extracellular to periplasm, no gene assigned.
- ATP [cytoplasm] + Glycyl-L-methionine [periplasm] + Water [cytoplasm] => ADP [cytoplasm] + Glycyl-L-methionine [cytoplasm] + proton [cytoplasm] + hydrogenphosphate [cytoplasm]. Glycyl-L-methionine transport via ABC system, periplasmatic, no gene assigned.
- Glycylphenylalanine [extracellular] <=> Glycylphenylalanine [periplasm]. Glycylphenylalanine diffusion extracellular to periplasm, no gene assigned.
- ATP [cytoplasm] + Glycylphenylalanine [periplasm] + Water [cytoplasm] => ADP [cytoplasm] + Glycylphenylalanine [cytoplasm] + proton [cytoplasm] + hydrogenphosphate [cytoplasm]. Glycyl-L-phenylalanine transport via ABC system, periplasmatic, no gene assigned.
- Glycylproline [extracellular] <=> Glycylproline [periplasm]. Glycylproline diffusion extracellular to periplasm, no gene assigned.
- ATP [cytoplasm] + Glycylproline [periplasm] + Water [cytoplasm] => ADP [cytoplasm] + Glycylproline [cytoplasm] + proton [cytoplasm] + hydrogenphosphate [cytoplasm]. Glycyl-L-proline transport via ABC system, periplasmatic, no gene assigned.
- Glycyl-L-tyrosine [extracellular] <=> Glycyl-L-tyrosine [periplasm]. Glycyl-L-tyrosine diffusion extracellular to periplasm, no gene assigned.
- ATP [cytoplasm] + Glycyl-L-tyrosine [periplasm] + Water [cytoplasm] => ADP [cytoplasm] + Glycyl-L-tyrosine [cytoplasm] + proton [cytoplasm] + hydrogenphosphate [cytoplasm]. Glycyl-L-tyrosine transport via ABC system, periplasmatic, no gene assigned.
- Glycine [extracellular] <=> Glycine [periplasm]. Glycine diffusion extracellular to periplasm, no gene assigned.
- Glycine [periplasm] + proton [periplasm] <=> Glycine [cytoplasm] + proton [cytoplasm]. Glycine Reversible Transport via Proton Symport, periplasmatic, no gene assigned.